Pfreii (Penicillium-GEMs): 3-phosphoinositide biosynthesis
Organism: Penicillium freii
3 reactions and 4 genes.
The model file names no subsystems; reactions are grouped by the subsystem or pathway that their identifiers have in BiGG, VMH, KEGG or MetaCyc, so a group may be only a fragment of its pathway.

reaction | equation | compartment | EC | gene rule | PMID
no name ENZRXN-17012 | an L-1-phosphatidyl-inositol + ATP (ATP_CCO-CYTOSOL) -> H+ (PROTON_CCO-CYTOSOL) + a 1-phosphatidyl-1D-myo-inositol 3-phosphate + ADP (ADP_CCO-CYTOSOL) | several | - | KUM59748.1 and KUM60630.1 | -
no name ENZRXN66-686 | ATP (ATP_CCO-CYTOSOL) + a 1-phosphatidyl-1D-myo-inositol 3-phosphate -> 1-phosphatidyl-1D-myo-inositol 3,5-bisphosphate + ADP (ADP_CCO-CYTOSOL) + H+ (PROTON_CCO-CYTOSOL) | several | - | KUM63484.1 | -
no name ENZRXN-17114 | 1-phosphatidyl-1D-myo-inositol 3,5-bisphosphate + H2O -> phosphate (Pi_CCO-CYTOSOL) + a 1-phosphatidyl-1D-myo-inositol 3-phosphate | several | - | KUM56543.1 | -